Organism: Mus musculus
Source: Rat Genome Database disease ontology annotations
Evidence codes: ISO sequence orthology

Genes annotated directly (1):
- Hnf1b (HNF1 homeobox B): ISO from ClinVar PMID:19639018

Disease: familial juvenile hyperuricemic nephropathy 3
An autosomal dominant tubulointerstitial kidney disease characterized by high serum uric acid and chronic renal failure with autosomal dominant inheritance that has material basis in linkage to a 5.5 Mb region on chromosome 2p22.1-p21 between SNPs rs372139 and rs896986.
Identifier: DOID:0070732
Synonyms: familial juvenile hyperuricemia nephropathy-3; familial juvenile hyperuricemic nephropathy 3; HNFJ3; hyperuricemic nephropathy, familial juvenile type 3
Parent terms: is a autosomal dominant tubulointerstitial kidney disease
